Hydrogen sulfide biosynthesis in Neisseria elongata subsp. glycolytica ATCC 29315

Class: Sulfur metabolism. Proteins placed by automatic annotation (unreviewed entries).

Sub-pathway: hydrogen sulfide from sulfite (NADPH route)
Step 1 of 1: assimilatory sulfite reductase (NADPH) (EC 1.8.1.2). Genes: cysJ (NELON_04895, D4DU52), cysI (NELON_07825, A0A0B5CN75)
  hydrogen sulfide + 3 NADP(+) + 3 H2O = sulfite + 3 NADPH + 4 H(+) [RHEA:13801]
